L-leucine biosynthesis in Cupriavidus phytorum

Class: Amino-acid biosynthesis. Proteins placed by automatic annotation (unreviewed entries).

Sub-pathway: L-leucine from 3-methyl-2-oxobutanoate
Step 1 of 4: 2-isopropylmalate synthase (EC 2.3.3.13). Genes: leuA (C7416_109174, A0A2W7NYR4), leuA (C7416_10536, A0A2W7QRQ8)
  3-methyl-2-oxobutanoate + acetyl-CoA + H2O = (2S)-2-isopropylmalate + CoA + H(+) [RHEA:21524]
Step 2 of 4: 3-isopropylmalate dehydratase (EC 4.2.1.33). Genes: leuC (C7416_103364, A0A2W7P647), leuD (C7416_10217, A0A2W7P902), leuD (C7416_101146, A0A2W7PCD6), leuD (C7416_103365, A0A2W7PEA5), C7416_101147 (A0A2W7Q5W7), leuC (C7416_10216, A0A2W7R1N7)
  (2R,3S)-3-isopropylmalate = (2S)-2-isopropylmalate [RHEA:32287]
Step 3 of 4: 3-isopropylmalate dehydrogenase (EC 1.1.1.85). Genes: leuB (C7416_10218, A0A2W7P6P6)
  (2R,3S)-3-isopropylmalate + NAD(+) = 4-methyl-2-oxopentanoate + CO2 + NADH [RHEA:32271]
Step 4 of 4: branched-chain-amino-acid transaminase (EC 2.6.1.42). Genes: C7416_1102 (A0A2W7NQT7)
  L-leucine + 2-oxoglutarate = 4-methyl-2-oxopentanoate + L-glutamate [RHEA:18321]
  L-isoleucine + 2-oxoglutarate = (S)-3-methyl-2-oxopentanoate + L-glutamate [RHEA:24801]
  L-valine + 2-oxoglutarate = 3-methyl-2-oxobutanoate + L-glutamate [RHEA:24813]
Step 4 of 4: branched-chain-amino-acid transaminase (EC 2.6.1.42). Genes: ilvE (C7416_103231, A0A2W7P4U6)
  L-valine + 2-oxoglutarate = 3-methyl-2-oxobutanoate + L-glutamate [RHEA:24813]
  L-leucine + 2-oxoglutarate = 4-methyl-2-oxopentanoate + L-glutamate [RHEA:18321]
  L-isoleucine + 2-oxoglutarate = (S)-3-methyl-2-oxopentanoate + L-glutamate [RHEA:24801]
